Target: Sfrp5
Organism: Mus musculus (translated from human by orthology)
Evidence: text mining, prediction, high-throughput screens or automatic expansion of pathway diagrams; not curated as such by hand
Identifier: A0A0R4J001

Text-mined or predicted regulation:
Dnmt3b (DNA (cytosine-5)-methyltransferase 3B) induces transcription of Sfrp5 [ExTRI; PMID 18056424]
Transcription factors without a cited paper, each regulates transcription of Sfrp5: Cebpa, Ctcf, Esr1, Hnf4a, Mitf, Stat1 [PAZAR, DoRothEA confidence D]; Mbd2 [ReMap, DoRothEA confidence D]